Organism: Solanum lycopersicum

Receptors in cell-cell communication lists:
1. K4D1X0: listed by PlantPhoneDB; from orthologs

Ligand: K4BTL5